Lipid metabolism > galactolipid and sulfolipid biosynthesis > UDP-sulfoquinovose synthase
Anthoceros agrestis, MapMan bin assignment (PLAZA 5.0)

Identifier: 5.3.6
Parent bin: Lipid metabolism > galactolipid and sulfolipid biosynthesis

Genes assigned to this bin (1):
- AagrBONN_evm.TU.Sc2ySwM_368.1072
